NAD(+) biosynthesis in Aeromonas molluscorum 848

Class: Cofactor biosynthesis. Proteins placed by automatic annotation (unreviewed entries).

Sub-pathway: iminoaspartate from L-aspartate (oxidase route)
Step 1 of 1: L-aspartate oxidase (EC 1.4.3.16). Genes: G113_08755 (R1H4K2)
  L-aspartate + O2 = iminosuccinate + H2O2 [RHEA:25876]

Sub-pathway: nicotinate D-ribonucleotide from nicotinate
Step 1 of 1: nicotinate phosphoribosyltransferase (EC 6.3.4.21). Genes: pncB (G113_11309, R1GTR3)
  5-phospho-alpha-D-ribose 1-diphosphate + nicotinate + ATP + H2O = nicotinate beta-D-ribonucleotide + ADP + phosphate + diphosphate [RHEA:36163]

Sub-pathway: quinolinate from iminoaspartate
Step 1 of 1: quinolinate synthase (EC 2.5.1.72). Genes: nadA (G113_17543, R1H5Q1)
  iminosuccinate + dihydroxyacetone phosphate = quinolinate + phosphate + 2 H2O + H(+) [RHEA:25888]

Sub-pathway: nicotinate D-ribonucleotide from quinolinate
Step 1 of 1: nicotinate-nucleotide diphosphorylase (carboxylating) (EC 2.4.2.19). Genes: G113_01049 (R1H996)
  nicotinate beta-D-ribonucleotide + CO2 + diphosphate = quinolinate + 5-phospho-alpha-D-ribose 1-diphosphate + 2 H(+) [RHEA:12733]

Sub-pathway: deamido-NAD(+) from nicotinate D-ribonucleotide
Step 1 of 1: nicotinate-nucleotide adenylyltransferase (EC 2.7.7.18). Genes: nadD (G113_05168, R1H6M3)
  nicotinate beta-D-ribonucleotide + ATP + H(+) = deamido-NAD(+) + diphosphate [RHEA:22860]

Sub-pathway: NAD(+) from deamido-NAD(+) (L-Gln route)
Step 1 of 1: NAD(+) synthase (glutamine-hydrolyzing) (EC 6.3.5.1). Genes: nadE (G113_05989, R1F8K8)
  deamido-NAD(+) + L-glutamine + ATP + H2O = L-glutamate + AMP + diphosphate + NAD(+) + H(+) [RHEA:24384]
